2259134.3 (emmamglass/PATHGENN): Butanoate metabolism
Organism: Sutterella megalosphaeroides
4 reactions and 3 genes.
The model file names no subsystems; reactions are grouped by the subsystem or pathway that their identifiers have in BiGG, VMH, KEGG or MetaCyc, so a group may be only a fragment of its pathway.
Gene identifiers with a prefix, such as kphy:AOZ06_30080, appear to be sequence matches in KEGG and can belong to other species.

1. (S,S)-Butane-2,3-diol:NAD+ oxidoreductase, EC 1.1.1.76
   (S,S)-2,3-Butanediol + NAD ⇌ NADH + H+ + ACTN  (cytosol)
   Genes: kphy:AOZ06_30080

2. Acetoin:NAD+ oxidoreductase, EC 1.1.1.-, 1.1.1.304, 1.1.1.5
   ACTN + NAD ⇌ DTYL + NADH + H+  (cytosol)
   Genes: kphy:AOZ06_30080

3. rxn02527, EC 1.1.1.-
   Butanal + NADH + H+ ⇌ n-Butanol + NAD  (cytosol)
   Genes: sutt:SUTMEG_09550 or cpas:Clopa_2874

4. ENZRXN-201-RXN, EC 1.1.1.-
   NADPH + H+ + Butanal ⇌ NADP + n-Butanol  (cytosol)
   Genes: sutt:SUTMEG_09550 or cpas:Clopa_2874

Genes: kphy:AOZ06_30080, sutt:SUTMEG_09550, cpas:Clopa_2874